Protein biosynthesis > organelle machinery > mitochondrial ribosome > small ribosomal subunit proteome > component mtRPS9
Helianthus annuus, MapMan bin assignment (PLAZA 5.0)

Identifier: 17.7.1.2.7
Parent bin: Protein biosynthesis > organelle machinery > mitochondrial ribosome > small ribosomal subunit proteome

Genes assigned to this bin (1):
- HanXRQChr02g0055961
